One subsystem of EMBL GEMs Proteocatella sphenisci DSM 23131, a genome-scale metabolic model of Proteocatella sphenisci DSM 23131: 12 reactions and 10 genes.
The model file names no subsystems; reactions are grouped by the subsystem or pathway that their identifiers have in BiGG, VMH, KEGG or MetaCyc, so a group may be only a fragment of its pathway.

1. Adenosylhomocysteinase, EC 3.3.1.1
   S-Adenosyl-L-homocysteine + H2O <=> Adenosine + L-Homocysteine  (cytosol)

2. Methionine synthase, EC 2.1.1.13
   5-Methyltetrahydrofolate + L-Homocysteine => H+ + L-Methionine + 5,6,7,8-Tetrahydrofolate  (cytosol)
   Genes: WP_028829882.1 or WP_051188581.1

3. Methionine adenosyltransferase, EC 2.5.1.6
   ATP + H2O + L-Methionine => S-Adenosyl-L-methionine + Phosphate + Diphosphate  (cytosol)
   Genes: WP_028828894.1

4. Methionine oxidation (spontaneous)
   Hydrogen peroxide + L-Methionine => H2O + L-Methionine Sulfoxide  (cytosol)
   Genes: none (spontaneous)

5. L-methionine-S-oxide reductase, EC 1.8.4.14
   L-Methionine Sulfoxide + Reduced thioredoxin => H2O + L-Methionine + Oxidized thioredoxin  (cytosol)
   Genes: WP_028829633.1 or WP_051188392.1 or (WP_028828857.1 and WP_051188392.1) or (WP_028829919.1 and WP_051188392.1)

6. Methionine oxidation 2 (spontaneous)
   Hydrogen peroxide + L-Methionine => H2O + L-methionine-R-sulfoxide  (cytosol)
   Genes: none (spontaneous)

7. L-methionine-R-sulfoxide reductase, EC 1.8.4.14
   L-methionine-R-sulfoxide + Reduced thioredoxin => H2O + L-Methionine + Oxidized thioredoxin  (cytosol)
   Genes: WP_028829633.1

8. METS, EC 2.1.1.13
   5-Methyltetrahydrofolate + L-Homocysteine => L-Methionine + 5,6,7,8-Tetrahydrofolate  (cytosol)
   Genes: WP_028829882.1

9. S-adenosylhomocysteine nucleosidase, EC 3.2.2.9
   S-Adenosyl-L-homocysteine + H2O => Adenine + S-Ribosyl-L-homocysteine  (cytosol)
   Genes: WP_028828343.1

10. Homoserine O trans acetylase, EC 2.3.1.31
   Acetyl-CoA + L-Homoserine <=> CoA + O Acetyl L homoserine  (cytosol)
   Genes: WP_028829977.1

11. O acetylhomoserine  thiol  lyase, EC 2.5.1.49
   Hydrogen sulfide + O Acetyl L homoserine => Acetate + H+ + L-Homocysteine  (cytosol)
   Genes: WP_028829978.1

12. Homoserine O-succinyltransferase, EC 2.3.1.46
   L-Homoserine + Succinyl-CoA => CoA + O-Succinyl-L-homoserine  (cytosol)
   Genes: WP_028829977.1

Subsystem: Methionine Metabolism